Pentose phosphate pathway in Fusarium austroafricanum

Class: Carbohydrate degradation. Proteins placed by automatic annotation (unreviewed entries).

Sub-pathway: D-ribose 5-phosphate from D-ribulose 5-phosphate (non-oxidative stage)
Step 1 of 1: ribose-5-phosphate isomerase (EC 5.3.1.6). Genes: F53441_6521 (A0A8H4NT55)
  aldehydo-D-ribose 5-phosphate = D-ribulose 5-phosphate [RHEA:14657]

Sub-pathway: D-glyceraldehyde 3-phosphate and beta-D-fructose 6-phosphate from D-ribose 5-phosphate and D-xylulose 5-phosphate (non-oxidative stage)
Step 2 of 3: transaldolase (EC 2.2.1.2). Genes: F53441_13178 (A0A8H4JTZ1), F53441_724 (A0A8H4KW51)
  D-sedoheptulose 7-phosphate + D-glyceraldehyde 3-phosphate = D-erythrose 4-phosphate + beta-D-fructose 6-phosphate [RHEA:17053]

Sub-pathway: D-ribulose 5-phosphate from D-glucose 6-phosphate (oxidative stage)
Step 1 of 3: glucose-6-phosphate dehydrogenase (NADP(+)) (EC 1.1.1.49); glucose-6-phosphate dehydrogenase [NAD(P)(+)] (EC 1.1.1.363). Genes: F53441_8008 (A0A8H4NRK3)
  D-glucose 6-phosphate + NADP(+) = 6-phospho-D-glucono-1,5-lactone + NADPH + H(+) [RHEA:15841]
Step 2 of 3: 6-phosphogluconolactonase (EC 3.1.1.31). Genes: F53441_11339 (A0A8H4NQH6)
  6-phospho-D-glucono-1,5-lactone + H2O = 6-phospho-D-gluconate + H(+) [RHEA:12556]
Step 3 of 3: phosphogluconate dehydrogenase (NADP(+)-dependent, decarboxylating) (EC 1.1.1.44). Genes: F53441_975 (A0A8H4KTA3), F53441_5726 (A0A8H4NXF1), F53441_7114 (A0A8H4P690)
  6-phospho-D-gluconate + NADP(+) = D-ribulose 5-phosphate + CO2 + NADPH [RHEA:10116]

Sub-pathway: D-xylulose 5-phosphate from D-ribulose 5-phosphate (non-oxidative stage)
Step 1 of 1: ribulose-phosphate 3-epimerase (EC 5.1.3.1). Genes: F53441_2555 (A0A8H4NXN4)
  D-ribulose 5-phosphate = D-xylulose 5-phosphate [RHEA:13677]
